Organism: Coptotermes formosanus. Proteins placed by automatic annotation (unreviewed entries).

Sub-pathway: D-glyceraldehyde 3-phosphate and acetaldehyde from 2-deoxy-alpha-D-ribose 1-phosphate
Step 2 of 2: deoxyribose-phosphate aldolase (EC 4.1.2.4). Genes: Cfor_11245 (A0A6L2Q5N5)
  2-deoxy-D-ribose 5-phosphate = D-glyceraldehyde 3-phosphate + acetaldehyde [RHEA:12821]

Pathway: 2-deoxy-D-ribose 1-phosphate degradation (carbohydrate degradation) in Coptotermes formosanus.
